Organism: Mycolicibacterium fluoranthenivorans. Proteins placed by automatic annotation (unreviewed entries).

Sub-pathway: UMP from uracil
Step 1 of 1: uracil phosphoribosyltransferase (EC 2.4.2.9). Genes: upp (FHU31_001606, A0A7X5TXM7), upp (FHU31_003156, A0A7X5U0L4)
  UMP + diphosphate = 5-phospho-alpha-D-ribose 1-diphosphate + uracil [RHEA:13017]

Pathway: UMP biosynthesis via salvage pathway (pyrimidine metabolism) in Mycolicibacterium fluoranthenivorans.
